Organism: Pedobacter changchengzhani. Proteins placed by automatic annotation (unreviewed entries).

Sub-pathway: N(2)-acetyl-L-ornithine from L-glutamate
Step 2 of 4: acetylglutamate kinase (EC 2.7.2.8). Genes: argB (EZJ43_02855, A0A4R5MMP1)
  N-acetyl-L-glutamate + ATP = N-acetyl-L-glutamyl 5-phosphate + ADP [RHEA:14629]
Step 3 of 4: N-acetyl-gamma-glutamyl-phosphate reductase (EC 1.2.1.38). Genes: argC (EZJ43_02885, A0A4V3A0C6)
  N-acetyl-L-glutamate 5-semialdehyde + phosphate + NADP(+) = N-acetyl-L-glutamyl 5-phosphate + NADPH + H(+) [RHEA:21588]

Sub-pathway: carbamoyl phosphate from bicarbonate
Step 1 of 1: carbamoyl-phosphate synthase (glutamine-hydrolyzing) (EC 6.3.5.5). Genes: carA (EZJ43_15265, A0A4R5MHS6)
  hydrogencarbonate + L-glutamine + 2 ATP + H2O = carbamoyl phosphate + L-glutamate + 2 ADP + phosphate + 2 H(+) [RHEA:18633]
  L-glutamine + H2O = L-glutamate + NH4(+) [RHEA:15889]

Sub-pathway: L-arginine from L-ornithine and carbamoyl phosphate
Step 3 of 3: argininosuccinate lyase (EC 4.3.2.1). Genes: argH (EZJ43_02830, A0A4R5MMY2)
  2-(N(omega)-L-arginino)succinate = fumarate + L-arginine [RHEA:24020]

Not placed at a step:
Member: N-succinylornithine carbamoyltransferase (EC 2.1.3.11). Genes: argF' (EZJ43_02865, A0A4R5MPI4)
  N(2)-succinyl-L-ornithine + carbamoyl phosphate = N(2)-succinyl-L-citrulline + phosphate + H(+) [RHEA:25884]
Other members. Genes: argG (EZJ43_02895, A0A4R5MMZ3)

Pathway: L-arginine biosynthesis (amino-acid biosynthesis) in Pedobacter changchengzhani.
